Organism: Avicennia marina
Source: MapMan bin assignment (PLAZA 5.0)

Genes assigned to this bin (19):
MSTRG.1271, MSTRG.15474, MSTRG.15701, MSTRG.16464, MSTRG.20337, MSTRG.2343, MSTRG.23519, MSTRG.23939, MSTRG.2471, MSTRG.25179, MSTRG.2592, MSTRG.27882, MSTRG.3238, MSTRG.3328, MSTRG.3588, MSTRG.3747, MSTRG.5187, MSTRG.698, MSTRG.7801

MapMan bin: RNA biosynthesis > transcriptional regulation > Homeobox  transcription factor superfamily > transcription factor (zf-HD)
Identifier: 15.5.3.12
Parent bin: RNA biosynthesis > transcriptional regulation > Homeobox  transcription factor superfamily
